Organism: Setaria italica
Source: MapMan bin assignment (PLAZA 5.0)

Genes assigned to this bin (1):
- Seita.5G388400

MapMan bin: DNA damage response > nucleotide excision repair (NER) > transcription-coupled nucleotide excision repair (TC-NER) > DNA repair protein (CSA)
Identifier: 14.6.2.1
Parent bin: DNA damage response > nucleotide excision repair (NER) > transcription-coupled nucleotide excision repair (TC-NER)
